# Protein biosynthesis > mRNA quality control > NGD No-Go Decay > Ribosome-associated Quality Control (RQC) complex > component RQC2

Organism: Amborella trichopoda
Source: MapMan bin assignment (PLAZA 5.0)

Genes assigned to this bin (1):
- ATR0693G069

Identifier: 17.3.3.2.3
Parent bin: Protein biosynthesis > mRNA quality control > NGD No-Go Decay > Ribosome-associated Quality Control (RQC) complex
